# External stimuli response > light > red/far red light

Organism: Oryza sativa Kitaake
Source: MapMan bin assignment (PLAZA 5.0)

External stimuli response > light > red/far red light > phytochrome photoreceptor (PHY) (3):
- OsKitaake03g153100
- OsKitaake03g317700
- OsKitaake03g341000

External stimuli response > light > red/far red light > PHY-A translocation regulator (FHY1/FHL) (1):
OsKitaake03g126500

External stimuli response > light > red/far red light > substrate adaptor module of CUL4-DDB1 ubiquitin ligase complex (2):
OsKitaake02g348800, OsKitaake05g269800

External stimuli response > light > red/far red light > substrate adaptor of  phytochrome signalling SCF ubiquitin ligase (EID1) (1):
OsKitaake05g134400

External stimuli response > light > red/far red light > substrate adaptor of phytochrome signalling SCF ubiquitin ligase (AFR) (2):
- OsKitaake06g238100
- OsKitaake07g036400

External stimuli response > light > red/far red light > transcriptional regulator (PIF) (5):
OsKitaake03g266900, OsKitaake03g363200, OsKitaake12g207400, OsKitaake01g130700, OsKitaake07g030800

External stimuli response > light > red/far red light > phytochrome-mediated agravitropism (1):
OsKitaake03g397600

Identifier: 26.1.1
Parent bin: External stimuli response > light
Child terms with annotated genes: External stimuli response > light > red/far red light > phytochrome photoreceptor (PHY) (3); External stimuli response > light > red/far red light > PHY-A translocation regulator (FHY1/FHL) (1); External stimuli response > light > red/far red light > substrate adaptor module of CUL4-DDB1 ubiquitin ligase complex (2); External stimuli response > light > red/far red light > substrate adaptor of  phytochrome signalling SCF ubiquitin ligase (EID1) (1); External stimuli response > light > red/far red light > substrate adaptor of phytochrome signalling SCF ubiquitin ligase (AFR) (2); External stimuli response > light > red/far red light > transcriptional regulator (PIF) (5); External stimuli response > light > red/far red light > phytochrome-mediated agravitropism (1)
